L-serine biosynthesis in Martelella radicis

Class: Amino-acid biosynthesis. Proteins placed by automatic annotation (unreviewed entries).

Sub-pathway: L-serine from 3-phospho-D-glycerate
Step 1 of 3: phosphoglycerate dehydrogenase (EC 1.1.1.95). Genes: GGR30_002182 (A0A7W6KJ32)
  (2R)-3-phosphoglycerate + NAD(+) = 3-phosphooxypyruvate + NADH + H(+) [RHEA:12641]
Step 2 of 3: phosphoserine transaminase (EC 2.6.1.52). Genes: GGR30_002181 (A0A7W6KJI7)
  O-phospho-L-serine + 2-oxoglutarate = 3-phosphooxypyruvate + L-glutamate [RHEA:14329]
  4-(phosphooxy)-L-threonine + 2-oxoglutarate = (R)-3-hydroxy-2-oxo-4-phosphooxybutanoate + L-glutamate [RHEA:16573]
Step 3 of 3: phosphoserine phosphatase (EC 3.1.3.3). Genes: GGR30_001695 (A0A7W6P906)
  O-phospho-L-serine + H2O = L-serine + phosphate [RHEA:21208]
  O-phospho-D-serine + H2O = D-serine + phosphate [RHEA:24873]
